# Benzoate degradation - Mesorhizobium japonicum MAFF 303099
KEGG pathway mlo00362
Organism: Mesorhizobium japonicum MAFF 303099 (Prokaryotes > Bacteria > Alphaproteobacteria > Mesorhizobium)
Genes are placed on KEGG's reference pathway by orthology. The organism may not use every step.
Class: Metabolism > Xenobiotics biodegradation and metabolism

Reactions
- 2-Oxo-2,3-dihydrofuran-5-acetate => 3-Oxoadipate. 2-Oxo-2,3-dihydrofuran-5-acetate + H2O <=> 3-Oxoadipate (R02991, EC 3.1.1.24). Catalysed by 3-oxoadipate enol-lactonase: mll2481, mlr7206.
- Cyclohexane-1-carboxylate => trans-4-Hydroxycyclohexanecarboxylate. Cyclohexane-1-carboxylate + 2 Reduced ferredoxin + Oxygen + 2 H+ <=> trans-4-Hydroxycyclohexanecarboxylate + 2 Oxidized ferredoxin + H2O (R13327, EC 1.14.15.40). Catalysed by 3-phenylpropionate/trans-cinnamate dioxygenase ferredoxin reductase component: mll5522, putative ferredoxin reductase (mlr5000); ferredoxin, 2Fe-2S: msl0793.
- Catechol => 2-Hydroxymuconate semialdehyde. Catechol + Oxygen <=> 2-Hydroxymuconate semialdehyde (R00816, EC 1.13.11.2). Catalysed by catechol 2,3-dioxygenase: mlr0078.
- 2-Hydroxymuconate <=> gamma-Oxalocrotonate (R03966, EC 5.3.2.6). Catalysed by 4-oxalocrotonate tautomerase: mll7825, msl1978, msl4326.
- 3-Oxoadipyl-CoA => Succinyl-CoA + Acetyl-CoA. Succinyl-CoA + Acetyl-CoA <=> CoA + 3-Oxoadipyl-CoA (R00829, EC 2.3.1.174). Catalysed by 3-oxoadipyl-CoA thiolase: mll4180.
- 3,4-Dihydroxybenzoate => 3-Carboxy-cis,cis-muconate. 3,4-Dihydroxybenzoate + Oxygen <=> 3-Carboxy-cis,cis-muconate (R01631, EC 1.13.11.3). Catalysed by protocatechuate 3,4-dioxygenase, alpha subunit: mlr7210; protocatechuate 3,4-dioxygenase, beta subunit: mlr7208.
- 3-Carboxy-cis,cis-muconate => 2-Carboxy-2,5-dihydro-5-oxofuran-2-acetate. 2-Carboxy-2,5-dihydro-5-oxofuran-2-acetate <=> 3-Carboxy-cis,cis-muconate (R03307, EC 5.5.1.2). Catalysed by 3-carboxy-cis,cis-muconate cycloisomerase: mlr7211.
- 2-Carboxy-2,5-dihydro-5-oxofuran-2-acetate <=> 2-Oxo-2,3-dihydrofuran-5-acetate. 2-Carboxy-2,5-dihydro-5-oxofuran-2-acetate <=> 2-Oxo-2,3-dihydrofuran-5-acetate + CO2 (R03470, EC 4.1.1.44). Catalysed by 4-carboxymuconolactone decarboxylase: mlr7207.
- 4-Hydroxybenzoate <=> 3,4-Dihydroxybenzoate. 4-Hydroxybenzoate + Oxygen + NADPH + H+ <=> 3,4-Dihydroxybenzoate + NADP+ + H2O (R01298, EC 1.14.13.2). Catalysed by p-hydroxybenzoate 3-monooxygenase: mlr7212.
- 3-Hydroxypimeloyl-CoA => 3-Oxopimeloyl-CoA. 3-Hydroxypimeloyl-CoA + NAD+ <=> 3-Oxopimeloyl-CoA + NADH + H+ (R05305, EC 1.1.1.35). Catalysed by 3-hydroxyacyl-CoA dehydrogenase / enoyl-CoA hydratase / 3-hydroxybutyryl-CoA epimerase: mlr5629; 3-hydroxyacyl-CoA dehydrogenase: mll4199.
- Glutaryl-CoA => Crotonoyl-CoA. Glutaryl-CoA + Electron-transferring flavoprotein <=> Crotonoyl-CoA + Reduced electron-transferring flavoprotein + CO2 (R02488, EC 1.3.8.6). Catalysed by glutaryl-CoA dehydrogenase: mll2878.
- Crotonoyl-CoA => (S)-3-Hydroxybutanoyl-CoA. (S)-3-Hydroxybutanoyl-CoA <=> Crotonoyl-CoA + H2O (R03026, EC 4.2.1.17). Catalysed by enoyl-CoA hydratase: mll5584; 3-hydroxyacyl-CoA dehydrogenase / enoyl-CoA hydratase / 3-hydroxybutyryl-CoA epimerase: mlr5629.
- (S)-3-Hydroxybutanoyl-CoA => Acetoacetyl-CoA. (S)-3-Hydroxybutanoyl-CoA + NADP+ <=> Acetoacetyl-CoA + NADPH + H+ (R01976, EC 1.1.1.157). Catalysed by 3-hydroxybutyryl-CoA dehydrogenase: mlr3490.
- Acetoacetyl-CoA => Acetyl-CoA. 2 Acetyl-CoA <=> CoA + Acetoacetyl-CoA (R00238, EC 2.3.1.9). Catalysed by acetyl-CoA C-acetyltransferase: beta-ketothiolase (mlr3847), mlr5628, mlr7614.
- 3-Sulfocatechol => 2-Hydroxymuconate. 3-Sulfocatechol + Oxygen + H2O <=> 2-Hydroxymuconate + Sulfite (R07795, EC 1.13.11.2). Catalysed by catechol 2,3-dioxygenase: mlr0078.
